MapMan bin: Nucleotide metabolism > pyrimidines > catabolism > dihydropyrimidine dehydrogenase (PYD1)
Species: Lupinus albus
Database: MapMan bin assignment (PLAZA 5.0)
Identifier: 6.2.4.3
Parent bin: Nucleotide metabolism > pyrimidines > catabolism

Genes assigned to this bin (2):
- Lalb_Chr22g0353421
- Lalb_Chr14g0370711
